Organism: Advenella kashmirensis WT001. Proteins placed by automatic annotation (unreviewed entries).

Sub-pathway: D-glyceraldehyde 3-phosphate and glycerone phosphate from D-glucose
Step 4 of 4: fructose-bisphosphate aldolase (EC 4.1.2.13). Genes: TKWG_07265 (I3UA40)
  beta-D-fructose 1,6-bisphosphate = D-glyceraldehyde 3-phosphate + dihydroxyacetone phosphate [RHEA:14729]

Sub-pathway: D-glyceraldehyde 3-phosphate from glycerone phosphate
Step 1 of 1: triose-phosphate isomerase (EC 5.3.1.1). Genes: tpiA (TKWG_09355, I3UB09)
  D-glyceraldehyde 3-phosphate = dihydroxyacetone phosphate [RHEA:18585]

Sub-pathway: pyruvate from D-glyceraldehyde 3-phosphate
Step 2 of 5: phosphoglycerate kinase (EC 2.7.2.3). Genes: pgk (TKWG_07210, I3UA35)
  (2R)-3-phosphoglycerate + ATP = (2R)-3-phospho-glyceroyl phosphate + ADP [RHEA:14801]
Step 3 of 5: phosphoglycerate mutase (2,3-diphosphoglycerate-dependent) (EC 5.4.2.11); phosphoglycerate mutase (2,3-diphosphoglycerate-independent) (EC 5.4.2.12). Genes: gpmA (TKWG_04750, I3U8Y6)
  (2R)-2-phosphoglycerate = (2R)-3-phosphoglycerate [RHEA:15901]
Step 4 of 5: phosphopyruvate hydratase (EC 4.2.1.11). Genes: eno (TKWG_15880, I3UDR3)
  (2R)-2-phosphoglycerate = phosphoenolpyruvate + H2O [RHEA:10164]

Not placed at a step:
Other members. Genes: TKWG_08170 (I3UAI5)

Pathway: glycolysis (carbohydrate degradation) in Advenella kashmirensis WT001.
